Organism: Cucumis sativus
Source: MapMan bin assignment (MapMan store resource 536)

Genes assigned to this bin (1):
- csav3_1g045270

MapMan bin: Protein biosynthesis > ribosome biogenesis > rRNA biosynthesis > post-transcriptional rRNA modification > methylation > rRNA adenosine dimethylase (DIM1A)
Identifier: 17.1.1.2.1.1
Parent bin: Protein biosynthesis > ribosome biogenesis > rRNA biosynthesis > post-transcriptional rRNA modification > methylation
